Organism: Trueperella bernardiae. Proteins placed by automatic annotation (unreviewed entries).

Member: D-alanine--D-alanine ligase (EC 6.3.2.4). Genes: ddl_2 (AQZ59_01166, A0A0W1KJW1), ddl_1 (AQZ59_00519, A0A0W1KLQ3)
  2 D-alanine + ATP = D-alanyl-D-alanine + ADP + phosphate + H(+) [RHEA:11224]
Member: UDP-N-acetylmuramate dehydrogenase (EC 1.3.1.98). Genes: murB (AQZ59_01037, A0A0W1KK87)
  UDP-N-acetyl-alpha-D-muramate + NADP(+) = UDP-N-acetyl-3-O-(1-carboxyvinyl)-alpha-D-glucosamine + NADPH + H(+) [RHEA:12248]
Member: glutamate racemase (EC 5.1.1.3). Genes: racE (AQZ59_01737, A0A0W1KIE9)
  L-glutamate = D-glutamate [RHEA:12813]
Member: UDP-N-acetylmuramoyl-L-alanine--D-glutamate ligase (EC 6.3.2.9). Genes: murD (AQZ59_00117, A0A0W1KLD3)
  UDP-N-acetyl-alpha-D-muramoyl-L-alanine + D-glutamate + ATP = UDP-N-acetyl-alpha-D-muramoyl-L-alanyl-D-glutamate + ADP + phosphate + H(+) [RHEA:16429]
Member: UDP-N-acetylglucosamine 1-carboxyvinyltransferase (EC 2.5.1.7). Genes: murAA (AQZ59_01164, A0A0W1KJV9)
  phosphoenolpyruvate + UDP-N-acetyl-alpha-D-glucosamine = UDP-N-acetyl-3-O-(1-carboxyvinyl)-alpha-D-glucosamine + phosphate [RHEA:18681]
Member: UDP-N-acetylmuramate--L-alanine ligase (EC 6.3.2.8). Genes: murC (AQZ59_00120, A0A0W1KLK3)
  UDP-N-acetyl-alpha-D-muramate + L-alanine + ATP = UDP-N-acetyl-alpha-D-muramoyl-L-alanine + ADP + phosphate + H(+) [RHEA:23372]
Member: UDP-N-acetylmuramoyl-tripeptide--D-alanyl-D-alanine ligase (EC 6.3.2.10). Genes: murF (AQZ59_00115, A0A0W1KMB2)
  D-alanyl-D-alanine + UDP-N-acetyl-alpha-D-muramoyl-L-alanyl-gamma-D-glutamyl-meso-2,6-diaminopimelate + ATP = UDP-N-acetyl-alpha-D-muramoyl-L-alanyl-gamma-D-glutamyl-meso-2,6-diaminopimeloyl-D-alanyl-D-alanine + ADP + phosphate + H(+) [RHEA:28374]
Member: phospho-N-acetylmuramoyl-pentapeptide-transferase (EC 2.7.8.13). Genes: mraY (AQZ59_00116, A0A0W1KMM9)
  UDP-N-acetyl-alpha-D-muramoyl-L-alanyl-gamma-D-glutamyl-meso-2,6-diaminopimeloyl-D-alanyl-D-alanine + di-trans,octa-cis-undecaprenyl phosphate = di-trans,octa-cis-undecaprenyl diphospho-N-acetyl-alpha-D-muramoyl-L-alanyl-D-glutamyl-meso-2,6-diaminopimeloyl-D-alanyl-D-alanine + UMP [RHEA:28386]
Member: undecaprenyldiphospho-muramoylpentapeptide beta-N-acetylglucosaminyltransferase (EC 2.4.1.227). Genes: murG (AQZ59_00119, A0A0W1KM42)
  di-trans,octa-cis-undecaprenyl diphospho-N-acetyl-alpha-D-muramoyl-L-alanyl-D-glutamyl-meso-2,6-diaminopimeloyl-D-alanyl-D-alanine + UDP-N-acetyl-alpha-D-glucosamine = di-trans,octa-cis-undecaprenyl diphospho-[N-acetyl-alpha-D-glucosaminyl-(1->4)]-N-acetyl-alpha-D-muramoyl-L-alanyl-D-glutamyl-meso-2,6-diaminopimeloyl-D-alanyl-D-alanine + UDP + H(+) [RHEA:31227]
Other members. Genes: murE (AQZ59_00114, A0A0W1KMP0)

Pathway: peptidoglycan biosynthesis (cell wall biogenesis) in Trueperella bernardiae.
